# RNA processing > RNA surveillance > mRNA deadenylation-dependent decay > mRNA decapping complex > regulatory component DCP1

Organism: Schrenkiella parvula
Source: MapMan bin assignment (PLAZA 5.0)

Genes assigned to this bin (1):
- Sp1g07010

Identifier: 16.4.2.2.1
Parent bin: RNA processing > RNA surveillance > mRNA deadenylation-dependent decay > mRNA decapping complex
